# Protein homeostasis > ubiquitin-proteasome system > 26S proteasome > 19S regulatory particle > lid subcomplex > regulatory component RPN12

Organism: Oryza sativa Japonica Group
Source: MapMan bin assignment (MapMan store resource 541)

Genes assigned to this bin (1):
- LOC4343069 (26S proteasome non-ATPase regulatory subunit 8 homolog A)

Identifier: 19.2.5.2.2.8
Parent bin: Protein homeostasis > ubiquitin-proteasome system > 26S proteasome > 19S regulatory particle > lid subcomplex
